Organism: Zea mays
Source: MapMan bin assignment (PLAZA 5.0)

Genes assigned to this bin (1):
- LOC100274849 (uncharacterized LOC100274849)

MapMan bin: Protein biosynthesis > organelle machinery > mitochondrial ribosome > mitochondrial ribosome-associated proteins > regulatory protein (PNM1)
Identifier: 17.7.1.3.1
Parent bin: Protein biosynthesis > organelle machinery > mitochondrial ribosome > mitochondrial ribosome-associated proteins
